D-erythroascorbate biosynthesis in Fusarium poae

Class: Cofactor biosynthesis. Proteins placed by automatic annotation (unreviewed entries).

Sub-pathway: dehydro-D-arabinono-1,4-lactone from D-arabinose
Step 2 of 2: D-arabinono-1,4-lactone oxidase (EC 1.1.3.37). Genes: FPOA_04365 (A0A1B8ATK9)
  D-arabinono-1,4-lactone + O2 = dehydro-D-arabinono-1,4-lactone + H2O2 + H(+) [RHEA:23756]

Not placed at a step:
Other members. Genes: FPOA_02203 (A0A1B8B6A3)
